Polypeptide chain elongation in Acinonyx jubatus

Class: Protein biosynthesis. Proteins placed by automatic annotation (unreviewed entries).

Member: protein-synthesizing GTPase (EC 3.6.5.3). Genes: GFM1 (A0A6I9ZI16)
  GTP + H2O = GDP + phosphate + H(+) [RHEA:19669]
